luteolin biosynthesis

Organism: Theobroma cacao
Source: CocoaCyc enzyme list, placed on PMN pathways by enzyme name (computationally predicted pathway/genome database)

Reactions in order:
1. (2S)-naringenin + 2-oxoglutarate + dioxygen => apigenin + succinate + CO2 + H2O + H+ (EC 1.14.11.22; RXN-7686)
   no enzyme is linked to this step in the database
2. (2S)-naringenin + dioxygen + NADPH => apigenin + NADP+ + 2 H2O (EC 1.14.13; RXN-7650)
   enzyme: apigenin synthase, encoded by Thecc.08G196100, Thecc.08G188600, Thecc.08G188700
3. apigenin + a reduced [NADPH-hemoprotein reductase] + dioxygen => luteolin + an oxidized [NADPH-hemoprotein reductase] + H2O (EC 1.14.14.82; RXN66-587)
   no enzyme is linked to this step in the database
   follows step 1
4. (2S)-naringenin + dioxygen + NADPH => (2S)-eriodictyol + NADP+ + H2O (EC 1.14.14.82; RXN-7652)
   enzyme: flavonoid 3'-monooxygenase, encoded by Thecc.06G121700, Thecc.03G100200, Thecc.09G076200, Thecc.01G336600, Thecc.02G328500, Thecc.03G100400, Thecc.03G221000, Thecc.09G224200
5. (2S)-eriodictyol + 2-oxoglutarate + dioxygen => luteolin + succinate + CO2 + H2O (EC 1.14.11.22; RXN-7687)
   no enzyme is linked to this step in the database
6. H+ + (2S)-eriodictyol + NADPH + dioxygen => luteolin + NADP+ + 2 H2O (EC 1.14.13; RXN-7653)
   no enzyme is linked to this step in the database
   follows step 4

Genes (11): Thecc.08G196100, Thecc.08G188600, Thecc.08G188700, Thecc.06G121700, Thecc.03G100200, Thecc.09G076200, Thecc.01G336600, Thecc.02G328500, Thecc.03G100400, Thecc.03G221000, Thecc.09G224200

Identifier: PWY-5060
Pathway class: Flavone Biosynthesis
Linked pathways: (2S)-naringenin -> flavonoid biosynthesis
Evidence in the reference record: experimental
References: PMID 10652133, 3738520, 11130659, 11516175, 16137727, 2221917, 12782296, 11773526

Summary (from the reference record of this pathway):
General background: Flavones such as apigenin and luteolin represent one of the most abundant and important subclasses of the 9000 flavonoids described so far [PMID 10652133]. Flavones belong to the most widespread compounds in plants and have been found in all major land-plant lineages. The biosynthesis of flavones has been studied intensively because of their contribution to unique physiological and developmental processes in plants. Luteolin has a defined role as a signalling molecule involved in the induction and expression of nodulation genes [PMID 3738520]. Flavones in general have been demonstrated to be significantly involved in the evolvement of the preferred attractant for bee pollinators, i.e. blue flower colours which are restricted to the higher developed angiosperm plant families [PMID 11130659]. In addition, flavones possess antioxidative activity [PMID 11516175] frequently employed in the prevention of cancer and coronary heart disease [PMID 16137727]. About the pathway: The oxidation of flavanones to flavones is catalyzed by flavone synthases introducing a double bound between the C atoms 2 and 3 of the C-ring. Interestingly, the biosynthesis of flavone is carried out by two completely different flavone synthases, i.e. flavone synthase I (EC 1.14.11.22) and flavone synthase II. While flavone synthase II (FNS II), a membrane bound cytochrome P450 dependent monooxygenase is found in many plant families the soluble dioxygenase flavone synthase I (FNS I) has only been isolated from members of the Apiacea family to date [PMID 2221917]. FNS I belongs to the family of 2-oxoglutarate-dependent dioxygenases which are involved in many different metabolic processes of plants, bacteria, fungi and animals [PMID 11516175]. Among the five 2-oxoglutarate-dependent enzymes involved in flavonoid biosynthesis (compare flavonol biosynthesis) FNS I is considered highly pathway specific because of its distinct substrate specificity [PMID 12782296]. The flavone synthases I and II catalyze the 2,3-desaturation of the flavanone in one step, i.e. the formation of apigenin from naringnin and luteollin from eriodictyol, respectively (this pathway). Although it had been suggested that FSN I may catalyze a sequential C3 hydroxylation and dehydration a vicinal desaturation without the release of a free intermediate was experimentally verified [PMID 12782296]. The formation of the dihydroxylated B-ring compound luteolin requires an additional hydroxylation step carried out by the cytochrome P450 dependent monooxygenase flavonoid 3'(β)-hydroxylase [PMID 11773526]. The two possible routes leading to luteolin (via eridictyol or apigenin) are displayed in this pathway.
